Clusters of the STRING functional association network
Organism: Cucumis sativus
Each line gives the genes, then the name.

Csa_5G642160, Csa_3G748190, Csa_3G836400, Csa_2G360010, Csa_1G599380 -> Mixed, incl. Cellular response to hexose stimulus, and Ubiquitin-protein ligase E3A/B/C-like
Csa_7G396360, Csa_6G080410, Csa_5G181500, Csa_4G627200, Csa_3G271410, Csa_3G271420 -> Glycosyl transferase, ALG6/ALG8, and GPI mannosyltransferase
Csa_7G048030, Csa_7G236270, Csa_4G046800, Csa_4G293330, Csa_4G314410, Csa_2G000470, Csa_1G004970 -> Mixed, incl. Polyubiquitin modification-dependent protein binding, and Casparian strip membrane protein domain
Csa_7G342770, Csa_3G238740, Csa_3G513980, Csa_3G806240, Csa_3G806290, Csa_3G806230 -> Mixed, incl. Regulation of ATP metabolic process, and ABI family
Csa_7G017700, Csa_7G025190, Csa_7G057530, Csa_6G000660, Csa_7G392400, Csa_7G253760, Csa_7G450650, Csa_7G450640, Csa_6G361360, Csa_6G367080, Csa_6G504550, Csa_6G524060, Csa_5G604300, Csa_5G605750, Csa_4G187870, Csa_4G649630, Csa_3G360140, Csa_3G731100, Csa_3G707170, Csa_3G854260, Csa_3G740150, Csa_2G000140, Csa_2G000160, Csa_2G295410, Csa_2G336690, Csa_2G169700, Csa_1G009920, Csa_2G299360, Csa_2G336680, Csa_1G033300, Csa_1G652800, Csa_1G423040, Csa_1G652810, Csa_1G665360, Csa_1G480700, Csa_1G596510, Csa_1G653320 -> Mostly uncharacterized, incl. Vacuolar protein sorting-associated protein 13, and Regulation of secretion
Csa_7G017700, Csa_7G025190, Csa_7G057530, Csa_6G000660, Csa_7G392400, Csa_7G253760, Csa_6G504550, Csa_6G524060, Csa_5G604300, Csa_5G605750, Csa_4G187870, Csa_3G360140, Csa_3G731100, Csa_3G854260, Csa_3G740150, Csa_2G000140, Csa_2G000160, Csa_2G295410, Csa_2G336690, Csa_2G169700, Csa_1G009920, Csa_2G299360, Csa_2G336680, Csa_1G033300, Csa_1G423040, Csa_1G665360, Csa_1G596510 -> Mostly uncharacterized, incl. Regulation of secretion, and Regulation of lipid kinase activity
Csa_7G017700, Csa_7G025190, Csa_7G057530, Csa_7G392400, Csa_6G504550, Csa_6G524060, Csa_5G604300, Csa_5G605750, Csa_3G731100, Csa_3G854260, Csa_3G740150, Csa_2G000140, Csa_2G000160, Csa_2G295410, Csa_2G336690, Csa_2G169700, Csa_2G299360, Csa_2G336680, Csa_1G033300, Csa_1G423040, Csa_1G665360, Csa_1G596510 -> Mostly uncharacterized, incl. Regulation of secretion, and cDENN domain
Csa_7G025190, Csa_7G057530, Csa_7G392400, Csa_6G504550, Csa_6G524060, Csa_5G604300, Csa_5G605750, Csa_3G731100, Csa_2G000160, Csa_2G295410, Csa_2G336690, Csa_2G169700, Csa_2G299360, Csa_2G336680, Csa_1G033300, Csa_1G423040, Csa_1G665360 -> Mixed, incl. Regulation of secretion, and cDENN domain
Csa_5G604300, Csa_3G731100, Csa_2G000160, Csa_2G336690, Csa_2G169700, Csa_2G336680, Csa_1G423040, Csa_1G665360 -> Mixed, incl. Regulation of secretion, and cDENN domain
Csa_7G057530, Csa_7G392400, Csa_6G504550, Csa_5G605750, Csa_1G033300 -> Mixed, incl. Mediator of RNA polymerase II transcription subunit 15a/b/c-like, and CID domain
Csa_6G361360, Csa_6G367080, Csa_4G649630, Csa_1G652800, Csa_1G652810, Csa_1G480700, Csa_1G653320 -> Mixed, incl. Vacuolar protein sorting-associated protein 13, and PORR family
Csa_7G068610, Csa_6G004590, Csa_6G014480, Csa_6G088100, Csa_6G407100, Csa_5G056630, Csa_6G511060, Csa_5G146960, Csa_5G160150, Csa_5G407080, Csa5G639480, Csa_4G001930, Csa_4G429320, Csa_3G128900, Csa_3G214020, Csa_3G879480, Csa_2G061572, Csa_2G382420, Csa_1G046880, Csa_1G498810, Csa_1G499320, Csa_1G524140 -> Mixed, incl. Transferase family, and Microtubule-associated protein 70
Csa_6G014480, Csa_6G088100, Csa_6G407100, Csa_5G056630, Csa_5G160150, Csa_5G407080, Csa5G639480, Csa_4G001930, Csa_3G128900, Csa_2G061572, Csa_2G382420, Csa_1G498810, Csa_1G499320, Csa_1G524140 -> Mostly uncharacterized, incl. O-malonyltransferase activity, and DVL family
Csa_6G014480, Csa_6G088100, Csa_4G001930, Csa_2G061572, Csa_2G382420 -> Mixed, incl. WEB family, and F-box domain
Csa_6G407100, Csa_5G056630, Csa_5G160150, Csa_3G128900, Csa_1G524140 -> Mixed, incl. DVL family, and PORR family
Csa_7G068610, Csa_6G004590, Csa_3G214020, Csa_3G879480, Csa_1G046880 -> Mixed, incl. Mature ribosome assembly, and Trichome birefringence-like family
Csa_7G071590, Csa_6G366330, Csa_6G022330, Csa_6G493910, Csa_6G358100, Csa_5G167060, Csa_5G569320, Csa_5G638340, Csa_4G314500, Csa_3G733200, Csa_3G895960, Csa_2G138790, Csa_3G829060, Csa_3G889140, Csa_2G401250, Csa_1G042210 -> Mixed, incl. Protein of unknown function DUF760, and Uncharacterized ACR, COG1678
Csa_7G071590, Csa_6G493910, Csa_6G358100, Csa_5G569320, Csa_5G638340, Csa_4G314500, Csa_3G733200, Csa_3G895960, Csa_3G829060, Csa_2G401250, Csa_1G042210 -> Mixed, incl. Protein of unknown function DUF760, and Uncharacterized ACR, COG1678
Csa_5G569320, Csa_5G638340, Csa_3G895960, Csa_3G829060, Csa_2G401250 -> Uncharacterized ACR, COG1678, and Protein of unknown function DUF760
Csa_7G041350, Csa_7G407520, Csa_6G168250, Csa_6G383520, Csa_6G486760, Csa_6G290880, Csa_6G509680, Csa_5G149330, Csa_6G524050, Csa_5G139060, Csa_5G609610, Csa_5G623390, Csa_5G467910, Csa_4G009350, Csa_5G610320, Csa_5G623400, Csa_4G268010, Csa_4G091920, Csa_4G652070, Csa_4G361910, Csa_4G617390, Csa_4G430880, Csa_4G639850, Csa_3G143590, Csa_4G664530, Csa_3G003980, Csa_3G219730, Csa_3G483810, Csa_2G033940, Csa_3G859640, Csa_2G338840, Csa_1G005710, Csa_2G357200, Csa_2G368880, Csa_2G403150, Csa_1G250160, Csa_1G051810, Csa_1G084280 -> Mixed, incl. Protein disulfide isomerase activity, and Calnexin/calreticulin cycle
Csa_6G366330, Csa_6G022330, Csa_5G167060, Csa_2G138790, Csa_3G889140 -> TRP channels, and NFACT, RNA-binding domain
Csa_7G041350, Csa_7G407520, Csa_6G168250, Csa_6G383520, Csa_6G290880, Csa_5G149330, Csa_6G524050, Csa_5G609610, Csa_5G623390, Csa_5G467910, Csa_4G009350, Csa_5G610320, Csa_5G623400, Csa_4G268010, Csa_4G652070, Csa_4G361910, Csa_4G617390, Csa_4G430880, Csa_4G639850, Csa_3G143590, Csa_3G003980, Csa_3G219730, Csa_3G483810, Csa_2G033940, Csa_3G859640, Csa_2G338840, Csa_1G005710, Csa_2G357200, Csa_2G368880, Csa_2G403150, Csa_1G051810, Csa_1G084280 -> Mixed, incl. Protein disulfide isomerase activity, and Glycoside hydrolase family 31
Csa_7G041900, Csa_7G372300, Csa_7G253770, Csa_6G449270, Csa_6G401380, Csa_5G168850, Csa_6G524690, Csa_5G168840, Csa_5G169120, Csa_4G044980, Csa_4G363990, Csa_4G363980, Csa_4G571770, Csa_3G576330, Csa_3G238200, Csa_3G732620, Csa_3G550690, Csa_3G764560, Csa_3G915160, Csa_1G002690, Csa_2G361810, Csa_2G363020, Csa_1G051910, Csa_1G045740, Csa_1G588000, Csa_1G587980, Csa_1G616850, Csa_1G569550, Csa_1G587990, Csa_1G650110, Csa_1G662830, Csa_1G588500 -> Chloroplast nucleoid, and Beta-galactosidase activity
Csa_7G041900, Csa_7G372300, Csa_7G253770, Csa_6G449270, Csa_6G401380, Csa_5G168850, Csa_6G524690, Csa_5G168840, Csa_4G044980, Csa_4G363990, Csa_4G363980, Csa_4G571770, Csa_3G576330, Csa_3G238200, Csa_3G732620, Csa_3G764560, Csa_3G915160, Csa_1G002690, Csa_2G361810, Csa_2G363020, Csa_1G051910, Csa_1G045740, Csa_1G588000, Csa_1G616850, Csa_1G569550, Csa_1G662830, Csa_1G588500 -> Chloroplast nucleoid, and Beta-galactosidase activity
Csa_6G401380, Csa_6G524690, Csa_4G363990, Csa_4G363980, Csa_4G571770, Csa_3G238200, Csa_3G732620, Csa_1G002690, Csa_1G051910, Csa_1G045740, Csa_1G662830 -> Plastid-encoded plastid RNA polymerase complex, and Plastid transcription
Csa_6G401380, Csa_6G524690, Csa_4G571770, Csa_1G002690, Csa_1G051910, Csa_1G662830 -> Plastid-encoded plastid RNA polymerase complex, and SAP domain superfamily
Csa_7G407520, Csa_6G168250, Csa_6G383520, Csa_6G290880, Csa_5G149330, Csa_6G524050, Csa_5G623390, Csa_4G009350, Csa_4G361910, Csa_4G617390, Csa_4G639850, Csa_3G143590, Csa_3G483810, Csa_2G033940, Csa_1G005710, Csa_2G368880, Csa_2G403150, Csa_1G051810, Csa_1G084280 -> Protein disulfide isomerase activity, and Calreticulin family
Csa_7G253770, Csa_5G168850, Csa_5G168840, Csa_4G044980, Csa_3G764560, Csa_3G915160, Csa_2G361810, Csa_1G588000, Csa_1G616850, Csa_1G569550 -> Glycoside hydrolase 35, catalytic domain, and Carbohydrate kinase PfkB
Csa_7G253770, Csa_3G764560, Csa_3G915160, Csa_2G361810, Csa_1G616850 -> Carbohydrate kinase PfkB, and RNA glycosylase activity
Csa_7G407520, Csa_6G168250, Csa_6G383520, Csa_5G149330, Csa_6G524050, Csa_5G623390, Csa_4G009350, Csa_4G617390, Csa_3G483810, Csa_2G033940, Csa_2G368880, Csa_1G051810, Csa_1G084280 -> Mixed, incl. Disulphide isomerase, and Calreticulin family
Csa_7G232490, Csa_7G044790, Csa_7G237880, Csa_7G029420, Csa_7G007890, Csa_7G314940, Csa_6G046330, Csa_7G392300, Csa_6G140810, Csa_6G403590, Csa_6G454475, Csa_6G432280, Csa_6G338030, Csa_5G158540, Csa_6G485130, Csa_5G158500, Csa_5G180880, Csa_5G208470, Csa_5G160200, Csa_5G603260, Csa_4G000910, Csa_4G000550, Csa_5G590130, Csa_4G107450, Csa_5G604950, Csa_4G246410, Csa_4G293000, Csa_4G056770, Csa_4G420140, Csa_4G618450, Csa_4G641500, Csa_4G425730, Csa_4G567200, Csa_3G036460, Csa_4G286400, Csa_4G639960, Csa_4G641000, Csa_3G126100, Csa_3G122470, Csa_3G126770, Csa_4G640970, Csa_4G641505, Csa_3G126170, Csa_3G132000, Csa_3G589580, Csa_3G600010, Csa_3G817730, Csa_3G698550, Csa_3G809980, Csa_2G020910, Csa_3G819880, Csa_2G151040, Csa_1G032490, Csa_1G043200, Csa_1G050260, Csa_1G057030, Csa_1G058060, Csa_1G600950, Csa_1G639510 -> Mostly uncharacterized, incl. MULE transposase domain, and QUIRKY-like, second C2 domain
Csa_7G232490, Csa_7G237880, Csa_7G029420, Csa_7G007890, Csa_7G314940, Csa_6G046330, Csa_7G392300, Csa_6G140810, Csa_6G454475, Csa_6G432280, Csa_6G338030, Csa_5G158540, Csa_6G485130, Csa_5G158500, Csa_5G180880, Csa_5G208470, Csa_5G160200, Csa_5G603260, Csa_4G000910, Csa_4G000550, Csa_5G590130, Csa_4G107450, Csa_5G604950, Csa_4G246410, Csa_4G056770, Csa_4G420140, Csa_4G618450, Csa_4G641500, Csa_4G425730, Csa_4G567200, Csa_3G036460, Csa_4G286400, Csa_4G639960, Csa_4G641000, Csa_3G126100, Csa_3G126770, Csa_4G640970, Csa_4G641505, Csa_3G126170, Csa_3G132000, Csa_3G589580, Csa_3G817730, Csa_3G698550, Csa_3G809980, Csa_2G020910, Csa_3G819880, Csa_2G151040, Csa_1G032490, Csa_1G057030, Csa_1G058060, Csa_1G600950, Csa_1G639510 -> Mostly uncharacterized, incl. MULE transposase domain, and QUIRKY-like, second C2 domain
Csa_7G232490, Csa_7G314940, Csa_7G392300, Csa_6G140810, Csa_6G338030, Csa_6G485130, Csa_5G180880, Csa_5G590130, Csa_5G604950, Csa_4G246410, Csa_4G420140, Csa_4G567200, Csa_4G286400, Csa_3G126100, Csa_3G126770, Csa_4G641505, Csa_3G132000, Csa_3G589580, Csa_3G698550, Csa_3G809980, Csa_3G819880, Csa_2G151040, Csa_1G032490, Csa_1G639510 -> Mixed, incl. QUIRKY-like, second C2 domain, and TLC domain-containing protein At5g14285-like
Csa_5G149330, Csa_4G009350, Csa_4G617390, Csa_2G033940, Csa_2G368880, Csa_1G051810 -> Calreticulin family, and Endoplasmic reticulum chaperone complex
Csa_7G314940, Csa_7G392300, Csa_6G140810, Csa_6G338030, Csa_6G485130, Csa_5G180880, Csa_5G590130, Csa_5G604950, Csa_4G420140, Csa_4G567200, Csa_3G126100, Csa_3G126770, Csa_3G132000, Csa_3G589580, Csa_3G809980, Csa_3G819880, Csa_2G151040, Csa_1G032490, Csa_1G639510 -> Mixed, incl. TLC domain-containing protein At5g14285-like, and Kelch
Csa_7G314940, Csa_7G392300, Csa_6G140810, Csa_6G338030, Csa_5G590130, Csa_5G604950, Csa_4G567200, Csa_3G132000, Csa_3G589580, Csa_3G809980, Csa_2G151040 -> Mixed, incl. TLC domain-containing protein At5g14285-like, and Brevis radix (BRX) domain
Csa_7G392300, Csa_6G338030, Csa_5G604950, Csa_3G132000, Csa_3G589580, Csa_3G809980 -> Mixed, incl. Cupin domain, and PGBD superfamily
Csa_7G314940, Csa_6G140810, Csa_5G590130, Csa_4G567200, Csa_2G151040 -> Mixed, incl. TLC domain-containing protein At5g14285-like, and Late embryogenesis abundant protein Lea14-like
Csa_6G485130, Csa_5G180880, Csa_3G126100, Csa_3G819880, Csa_1G639510 -> Mixed, incl. Glycosyltransferase BC10-like, and mRNA modification
Csa_7G237880, Csa_7G029420, Csa_7G007890, Csa_6G454475, Csa_6G432280, Csa_5G158540, Csa_5G158500, Csa_5G208470, Csa_5G603260, Csa_4G000910, Csa_4G000550, Csa_4G107450, Csa_4G618450, Csa_4G425730, Csa_3G036460, Csa_4G640970, Csa_3G126170, Csa_3G817730, Csa_1G057030, Csa_1G058060, Csa_1G600950 -> Mixed, incl. MULE transposase domain, and IRK-interacting protein-like
